A KEGG organism pathway
Organism: Acidiphilium cryptum (Prokaryotes > Bacteria > Alphaproteobacteria > Acidiphilium)
Projected from a reference pathway through KEGG orthologs, so not all of it need apply to this organism.

[Reaction sequence 1]
1. Acetyl-CoA + Oxaloacetate <=> Citrate. Citrate + CoA <=> Acetyl-CoA + H2O + Oxaloacetate (R00351, EC 2.3.3.1, 2.3.3.5). Catalysed by citrate synthase: Acry_1731; 2-methylcitrate synthase: Acry_0621.
2. Citrate <=> cis-Aconitate. Citrate <=> cis-Aconitate + H2O (R01325, EC 4.2.1.3). Catalysed by aconitate hydratase: Acry_0212.
3. cis-Aconitate <=> Isocitrate. Isocitrate <=> cis-Aconitate + H2O (R01900, EC 4.2.1.3). Catalysed by aconitate hydratase: Acry_0212.
4. Isocitrate => Glyoxylate. Isocitrate <=> Succinate + Glyoxylate (R00479, EC 4.1.3.1). Catalysed by isocitrate/methylisocitrate lyase: Acry_1090, Acry_1501.
5. Acetyl-CoA + Glyoxylate <=> (S)-Malate. (S)-Malate + CoA <=> Acetyl-CoA + H2O + Glyoxylate (R00472, EC 2.3.3.9). Catalysed by malate synthase: Acry_1243.
6. (S)-Malate <=> Oxaloacetate. (S)-Malate + NAD+ <=> Oxaloacetate + NADH + H+ (R00342, EC 1.1.1.37). Catalysed by malate dehydrogenase: Acry_3063.

[Reaction sequence 2 (genes listed for only part of it)]
1. D-Ribulose 1,5-bisphosphate => 2-Phosphoglycolate + 3-Phospho-D-glycerate. D-Ribulose 1,5-bisphosphate + Oxygen <=> 3-Phospho-D-glycerate + 2-Phosphoglycolate (R03140, EC 4.1.1.39). Catalysed by ribulose-bisphosphate carboxylase large chain: Acry_0824; ribulose-bisphosphate carboxylase small chain: Acry_0825.
2. 2-Phosphoglycolate => Glycolate. 2-Phosphoglycolate + H2O <=> Glycolate + Orthophosphate (R01334, EC 3.1.3.18). Catalysed by phosphoglycolate phosphatase: Acry_2274.
3. Glycolate + Oxygen <=> Glyoxylate + Hydrogen peroxide (R00475, EC 1.1.3.15). Catalysed by glycolate dehydrogenase FAD-linked subunit: Acry_2550; glycolate dehydrogenase FAD-binding subunit: Acry_2549; glycolate dehydrogenase iron-sulfur subunit: Acry_2548.
4. Hydrogen peroxide => Oxygen. 2 Hydrogen peroxide <=> Oxygen + 2 H2O (R00009, EC 1.11.1.6). Catalysed by catalase: Acry_1147.
5. From the product of step 3: Glyoxylate + L-Glutamate => 2-Oxoglutarate + Glycine. Glycine + 2-Oxoglutarate <=> Glyoxylate + L-Glutamate (R00372, EC 2.6.1.44). Catalysed by alanine-glyoxylate transaminase / serine-glyoxylate transaminase / serine-pyruvate transaminase: Acry_1369, Acry_3418.
- Alternative to step 5: Glyoxylate => Glycine. L-Alanine + Glyoxylate <=> Pyruvate + Glycine (R00369, EC 2.6.1.44). Catalysed by alanine-glyoxylate transaminase / serine-glyoxylate transaminase / serine-pyruvate transaminase: Acry_1369, Acry_3418.
6. Glycine => L-Serine. 5,10-Methylenetetrahydrofolate + Glycine + H2O <=> Tetrahydrofolate + L-Serine (R00945, EC 2.1.2.1). Catalysed by glycine hydroxymethyltransferase: Acry_2123.
7. L-Serine + Glyoxylate <=> Hydroxypyruvate + Glycine (R00588, EC 2.6.1.45). Catalysed by alanine-glyoxylate transaminase / serine-glyoxylate transaminase / serine-pyruvate transaminase: Acry_1369, Acry_3418.
8. Hydroxypyruvate => D-Glycerate. Reaction R01388 or R01392. No gene is listed for this step.
9. D-Glycerate => 3-Phospho-D-glycerate. Reaction R01514. No gene is listed for this step.
10. From the product of step 7: Glycine => Ammonia. Glycine + Tetrahydrofolate + NAD+ <=> 5,10-Methylenetetrahydrofolate + Ammonia + CO2 + NADH + H+ (R01221, EC 1.4.1.27). Catalysed by glycine cleavage system P protein (glycine dehydrogenase): Acry_0051; dihydrolipoyl dehydrogenase: Acry_1621, Acry_2823; glycine cleavage system T protein (aminomethyltransferase): Acry_0049; glycine cleavage system H protein: Acry_0050.

[Further reactions]
- Acetyl-CoA => Acetoacetyl-CoA. 2 Acetyl-CoA <=> CoA + Acetoacetyl-CoA (R00238, EC 2.3.1.9). Catalysed by acetyl-CoA C-acetyltransferase: Acry_1257, Acry_2256, Acry_2397.
- Acetoacetyl-CoA => (R)-3-Hydroxybutanoyl-CoA. (R)-3-Hydroxybutanoyl-CoA + NADP+ <=> Acetoacetyl-CoA + NADPH + H+ (R01977, EC 1.1.1.36). Catalysed by acetoacetyl-CoA reductase: Acry_2753.
- (R)-3-Hydroxybutanoyl-CoA => Crotonoyl-CoA. (R)-3-Hydroxybutanoyl-CoA <=> Crotonoyl-CoA + H2O (R03027, EC 4.2.1.55). Catalysed by 3-hydroxybutyryl-CoA dehydratase: Acry_0584.
- Glyoxylate => 2-Hydroxy-3-oxopropanoate. 2 Glyoxylate <=> 2-Hydroxy-3-oxopropanoate + CO2 (R00013, EC 4.1.1.47). Catalysed by tartronate-semialdehyde synthase: Acry_1157.
- Formate <=> CO2. Formate + NAD+ <=> H+ + CO2 + NADH (R00519, EC 1.17.1.9). Catalysed by formate dehydrogenase major subunit: Acry_0839; formate dehydrogenase iron-sulfur subunit: Acry_0840; formate dehydrogenase subunit delta: Acry_0837; formate dehydrogenase subunit gamma: Acry_0841.
- Oxalate => Oxalyl-CoA. ATP + Oxalate + CoA <=> AMP + Diphosphate + Oxalyl-CoA (R01558, EC 6.2.1.8). Catalysed by oxalate---CoA ligase: Acry_2463.
- Glycolate => Glyoxylate. Glycolate + Acceptor <=> Glyoxylate + Reduced acceptor (R00476, EC 1.1.99.14). Catalysed by glycolate dehydrogenase FAD-linked subunit: Acry_2550; glycolate dehydrogenase FAD-binding subunit: Acry_2549; glycolate dehydrogenase iron-sulfur subunit: Acry_2548.
- L-Glutamate => L-Glutamine. ATP + L-Glutamate + Ammonia <=> ADP + Orthophosphate + L-Glutamine (R00253, EC 6.3.1.2). Catalysed by glutamine synthetase: Acry_0538, Acry_0546, Acry_2393, Acry_3057.
- Hydroxypyruvate <=> 2-Hydroxy-3-oxopropanoate (R01394, EC 5.3.1.22). Catalysed by hydroxypyruvate isomerase: Acry_1158.
- D-Glycerate <=> 2-Hydroxy-3-oxopropanoate. D-Glycerate + NAD+ <=> 2-Hydroxy-3-oxopropanoate + NADH + H+ (R01745, EC 1.1.1.60). Catalysed by 2-hydroxy-3-oxopropionate reductase: Acry_1159.
- D-Glycerate <=> 2-Hydroxy-3-oxopropanoate. D-Glycerate + NADP+ <=> 2-Hydroxy-3-oxopropanoate + NADPH + H+ (R01747, EC 1.1.1.60). Catalysed by 2-hydroxy-3-oxopropionate reductase: Acry_1159.
- D-Glycerate => 2-Phospho-D-glycerate. D-Glycerate + ATP <=> 2-Phospho-D-glycerate + ADP (R08572, EC 2.7.1.165). Catalysed by glycerate 2-kinase: Acry_1160, Acry_2372.
- Acetate => Acetyl-CoA. ATP + Acetate + CoA <=> AMP + Diphosphate + Acetyl-CoA (R00235, EC 6.2.1.1). Catalysed by acetyl-CoA synthetase: Acry_0626, Acry_2288.
- 4-Hydroxy-2-oxoglutarate <=> Pyruvate + Glyoxylate (R00470, EC 4.1.3.42). Catalysed by 2-dehydro-3-deoxyphosphogluconate aldolase / (4S)-4-hydroxy-2-oxoglutarate aldolase: Acry_0467.
- N-Formylderivatives => Formate. N-Formyl-L-glutamate + H2O <=> Formate + L-Glutamate (R00525, EC 3.5.1.68). Catalysed by N-formylglutamate deformylase: Acry_1748.
- N-Formylderivatives => Formate. 10-Formyltetrahydrofolate + H2O <=> Formate + Tetrahydrofolate (R00944, EC 3.5.1.10). Catalysed by formyltetrahydrofolate deformylase: Acry_2764.
- meso-Tartaric acid <=> 2-Hydroxy-3-oxosuccinate. meso-Tartaric acid + NAD+ <=> 2-Hydroxy-3-oxosuccinate + NADH + H+ (R02545, EC 1.1.1.93). Catalysed by tartrate dehydrogenase/decarboxylase / D-malate dehydrogenase: Acry_0182, Acry_0647.
- (R,R)-Tartaric acid <=> 2-Hydroxy-3-oxosuccinate. (R,R)-Tartaric acid + NAD+ <=> 2-Hydroxy-3-oxosuccinate + NADH + H+ (R06180, EC 1.1.1.93). Catalysed by tartrate dehydrogenase/decarboxylase / D-malate dehydrogenase: Acry_0182, Acry_0647.

[Compounds on the reference map, across all species]
Oxygen; CO2; Ammonia; Pyruvate; Acetyl-CoA; L-Glutamate; 2-Oxoglutarate; Hydrogen peroxide; Acetate; Oxaloacetate; Glycine; Succinate; Glyoxylate; L-Aspartate; Formate; L-Glutamine; L-Serine; Succinyl-CoA; Propanoyl-CoA; Glycerone phosphate; Butanoyl-CoA; (S)-Malate; Citrate; Glycolate; Hydroxypyruvate; 3-Phospho-D-glycerate; Oxalate; D-Glycerate; Glycolaldehyde; Isocitrate; Oxalyl-CoA; Acetoacetyl-CoA; cis-Aconitate; meso-Tartaric acid; 2-Phospho-D-glycerate; (S)-Methylmalonyl-CoA; Formyl-CoA; Crotonoyl-CoA; Pentanoyl-CoA; (R,R)-Tartaric acid; Dihydroxyfumarate; 2-Phosphoglycolate; 4-Hydroxy-2-oxoglutarate; 2-Hydroxy-3-oxopropanoate; D-Ribulose 1,5-bisphosphate; (R)-Methylmalonyl-CoA; Ethylene glycol; Mesaconate; 3-Ethylmalate; 3-Oxalomalate; 3-Propylmalate; Formyl phosphate; 2-Hydroxy-3-oxoadipate; 2-Hydroxy-3-oxosuccinate; trans-2,3-Epoxysuccinate; (R)-3-Hydroxybutanoyl-CoA; L-threo-3-Methylaspartate; L-Malyl-CoA; Iminoaspartate; L-erythro-3-Methylmalyl-CoA; 2-Methylfumaryl-CoA; N-Formylderivatives; (2S)-Ethylmalonyl-CoA; (2S)-Methylsuccinyl-CoA; D-erythro-3-Hydroxyaspartate; (2R)-Ethylmalonyl-CoA; D-Ribulose 1-phosphate

This pathway is Glyoxylate and dicarboxylate metabolism - Acidiphilium cryptum.
KEGG pathway acr00630
Class: Metabolism > Carbohydrate metabolism

[Modules complete in this genome]
- Glyoxylate cycle (M00012)
- Glycine cleavage system (M00621)

[Related pathways]
- Glycolysis / Gluconeogenesis; Citrate cycle (TCA cycle); Pentose phosphate pathway; Ascorbate and aldarate metabolism; Fatty acid degradation; Purine metabolism; Alanine, aspartate and glutamate metabolism; Glycine, serine and threonine metabolism; Cysteine and methionine metabolism; Pyruvate metabolism; Carbon fixation by Calvin cycle; Vitamin B6 metabolism; Nitrogen metabolism
